A KEGG organism pathway
Organism: Rubrivivax gelatinosus (Prokaryotes > Bacteria > Betaproteobacteria > Rubrivivax)
Genes are placed on KEGG's reference pathway by orthology. The organism may not use every step.

Reaction sequence 1:
(1) Phosphatidate => CDP-diacylglycerol. CTP + Phosphatidate <=> Diphosphate + CDP-diacylglycerol (R01799, EC 2.7.7.41). Catalysed by phosphatidate cytidylyltransferase: RGE_10190, cdsA (RGE_27340).
(2) CDP-diacylglycerol => Phosphatidylserine. CDP-diacylglycerol + L-Serine <=> CMP + Phosphatidylserine (R01800, EC 2.7.8.8). Catalysed by CDP-diacylglycerol---serine O-phosphatidyltransferase: pssA (RGE_21870), pssA (RGE_28040).
(3) Phosphatidylserine => Phosphatidylethanolamine. Phosphatidylserine <=> Phosphatidylethanolamine + CO2 (R02055, EC 4.1.1.65). Catalysed by phosphatidylserine decarboxylase: psd (RGE_40860).

Further reactions:
1,2-Diacyl-sn-glycerol => Phosphatidate. ATP + 1,2-Diacyl-sn-glycerol <=> ADP + Phosphatidate (R02240, EC 2.7.1.107). Catalysed by diacylglycerol kinase (ATP): dgkA (RGE_28120).
Phosphatidylcholine => Choline phosphate + 1,2-Diacyl-sn-glycerol. Phosphatidylcholine + H2O <=> 1,2-Diacyl-sn-glycerol + Choline phosphate (R01312, EC 3.1.4.3). Catalysed by phospholipase C: plc (RGE_22010).
Phosphatidylcholine => 1-Acyl-sn-glycero-3-phosphocholine. Phosphatidylcholine + H2O <=> 1-Acyl-sn-glycero-3-phosphocholine + Fatty acid (R01315, EC 3.1.1.4). Catalysed by phospholipase A1/A2: pldA (RGE_10060).
Phosphatidylcholine => 2-Acyl-sn-glycero-3-phosphocholine. Phosphatidylcholine + H2O <=> 2-Acyl-sn-glycero-3-phosphocholine + Fatty acid (R01316, EC 3.1.1.32). Catalysed by phospholipase A1/A2: pldA.
sn-Glycero-3-phosphocholine => sn-Glycerol 3-phosphate + Choline. sn-Glycero-3-phosphocholine + H2O <=> Choline + sn-Glycerol 3-phosphate (R01030, EC 3.1.4.46). Catalysed by glycerophosphoryl diester phosphodiesterase: RGE_09850, ugpQ (RGE_10590), RGE_14730.
sn-Glycerol 3-phosphate <=> Glycerone phosphate. sn-Glycerol 3-phosphate + NAD+ <=> Glycerone phosphate + NADH + H+ (R00842, EC 1.1.1.94). Catalysed by glycerol-3-phosphate dehydrogenase (NAD(P)+): gpsA (RGE_41910).
1-Acyl-sn-glycerol 3-phosphate => Phosphatidate. Phosphatidate + CoA <=> 1-Acyl-sn-glycerol 3-phosphate + Acyl-CoA (R02241, EC 2.3.1.51). Catalysed by 1-acyl-sn-glycerol-3-phosphate acyltransferase: RGE_41980, plsC (RGE_43640).
sn-Glycerol 3-phosphate <=> Glycerone phosphate. sn-Glycerol 3-phosphate + NADP+ <=> Glycerone phosphate + NADPH + H+ (R00844, EC 1.1.1.94). Catalysed by glycerol-3-phosphate dehydrogenase (NAD(P)+): gpsA.
sn-Glycerol 3-phosphate <=> Glycerone phosphate. sn-Glycerol 3-phosphate + FAD <=> Glycerone phosphate + FADH2 (R00848, EC 1.1.5.3). Catalysed by glycerol-3-phosphate dehydrogenase: glpD (RGE_02320).
sn-Glycerol 3-phosphate => CDP-glycerol. CTP + sn-Glycerol 3-phosphate <=> Diphosphate + CDP-glycerol (R00856, EC 2.7.7.39). Catalysed by glycerol-3-phosphate cytidylyltransferase: tagD (RGE_41190).
sn-Glycerol 3-phosphate => 1-Acyl-sn-glycerol 3-phosphate. Acyl phosphate + sn-Glycerol 3-phosphate <=> 1-Acyl-sn-glycerol 3-phosphate + Orthophosphate (R12241, EC 2.3.1.275). Catalysed by acyl phosphate:glycerol-3-phosphate acyltransferase: RGE_18580.
Phosphatidylserine => 2-Acyl-sn-glycero-3-phosphoserine. Phosphatidylserine + H2O <=> 2-Acyl-sn-glycero-3-phosphoserine + Fatty acid (R04034, EC 3.1.1.32). Catalysed by phospholipase A1/A2: pldA.
Phosphatidylethanolamine => Ethanolamine phosphate + 1,2-Diacyl-sn-glycerol. Phosphatidylethanolamine + H2O <=> 1,2-Diacyl-sn-glycerol + Ethanolamine phosphate (R02052, EC 3.1.4.3). Catalysed by phospholipase C: plc.
Ethanolamine <=> Acetaldehyde. Ethanolamine <=> Acetaldehyde + Ammonia (R00749, EC 4.3.1.7). Catalysed by ethanolamine ammonia-lyase large subunit: eutB (RGE_45410); ethanolamine ammonia-lyase small subunit: eutC (RGE_45420).
Phosphatidylethanolamine => 1-Acyl-sn-glycero-3-phosphoethanolamine. Phosphatidylethanolamine + H2O <=> 1-Acyl-sn-glycero-3-phosphoethanolamine + Fatty acid (R02053, EC 3.1.1.4). Catalysed by phospholipase A1/A2: pldA.
sn-Glycero-3-phosphoethanolamine => Ethanolamine + sn-Glycerol 3-phosphate. sn-Glycero-3-phosphoethanolamine + H2O <=> Ethanolamine + sn-Glycerol 3-phosphate (R01470, EC 3.1.4.46). Catalysed by glycerophosphoryl diester phosphodiesterase: RGE_09850, ugpQ, RGE_14730.
Phosphatidylethanolamine => 2-Acyl-sn-glycero-3-phosphoethanolamine. Phosphatidylethanolamine + H2O <=> 2-Acyl-sn-glycero-3-phosphoethanolamine + Fatty acid (R02054, EC 3.1.1.32). Catalysed by phospholipase A1/A2: pldA.
CDP-diacylglycerol => Phosphatidylglycerophosphate. CDP-diacylglycerol + sn-Glycerol 3-phosphate <=> CMP + Phosphatidylglycerophosphate (R01801, EC 2.7.8.5). Catalysed by CDP-diacylglycerol---glycerol-3-phosphate 3-phosphatidyltransferase: pgsA (RGE_16240).
Phosphatidylglycerophosphate => Phosphatidylglycerol. Phosphatidylglycerophosphate + H2O <=> Phosphatidylglycerol + Orthophosphate (R02029, EC 3.1.3.27). Catalysed by phosphatidylglycerophosphatase A: pgpA (RGE_45210).
Phosphatidylglycerol => 1,2-Diacyl-sn-glycerol + 1,2-Diacyl-sn-glycerol. Phosphatidylglycerol + H2O <=> 1,2-Diacyl-sn-glycerol + sn-Glycerol 3-phosphate (R02027, EC 3.1.4.3). Catalysed by phospholipase C: plc.
Phosphatidylglycerol => Cardiolipin. 2 Phosphatidylglycerol <=> Cardiolipin + Glycerol (R07390, EC 2.7.8.-). Catalysed by cardiolipin synthase A/B: ybhO (RGE_03770), cls (RGE_10990), cls (RGE_25110), cls (RGE_28570).

This pathway is Glycerophospholipid metabolism - Rubrivivax gelatinosus.
KEGG pathway rge00564
Class: Metabolism > Lipid metabolism

Modules complete in this genome:
Phosphatidylethanolamine (PE) biosynthesis, PA => PS => PE (M00093)
